ABC transporters - Listeria marthii
KEGG pathway lmar02010
Organism: Listeria marthii (Prokaryotes > Bacteria > Bacilli > Listeria)
Genes are placed on KEGG's reference pathway by orthology. The organism may not use every step.
Class: Environmental Information Processing > Membrane transport

The ATP-binding cassette (ABC) transporters form one of the largest known protein families, and are widespread in bacteria, archaea, and eukaryotes. They couple ATP hydrolysis to active transport of a wide variety of substrates such as ions, sugars, lipids, sterols, peptides, proteins, and drugs. The structure of a prokaryotic ABC transporter usually consists of three components; typically two integral membrane proteins each having six transmembrane segments, two peripheral proteins that bind and hydrolyze ATP, and a periplasmic (or lipoprotein) substrate-binding protein. Many of the genes for the three components form operons as in fact observed in many bacterial and archaeal genomes. On the other hand, in a typical eukaryotic ABC transporter, the membrane spanning protein and the ATP-binding protein are fused, forming a multi-domain protein with the membrane-spanning domain (MSD) and the nucleotide-binding domain (NBD).

[Interactions and regulation (reference wiring, genes placed by orthology)]
* Orthophosphate is linked to the complex of pstB + pstA + pstC + LAX80_012085 [pstS] (relation type not given).
* L-Glutamine is linked to the complex of LAX80_003830 [glnQ] + LAX80_003825 [glnH] (relation type not given).
* Teichoic acid is linked to the complex of LAX80_004955 [tagH] + LAX80_004950 [tagG] (relation type not given).
* Hemine is linked to the complex of LAX80_011445 [hrtA]/LAX80_012510 [hrtA] + LAX80_011440 [hrtB]/LAX80_012515 [hrtB] (relation type not given).
* Spermidine/Putrescine is linked to the complex of LAX80_003640 [potA] + LAX80_003645 [potB] + LAX80_003650 [potC] + LAX80_003655 [potD] (relation type not given).
* Molybdate is linked to the complex of LAX80_004795 [modC] + LAX80_004800 [modB] + modA (relation type not given).
* L-Cystine is linked to the complex of LAX80_011215 [tcyN] + LAX80_011220 [tcyM] + LAX80_011225 [tcyL] + LAX80_011230 [tcyK] (relation type not given).
* Bacitracin is linked to the complex of virB/LAX80_010360 [bceA] + LAX80_008535 [bceB]/LAX80_010365 [bceB] (relation type not given).
* L-Arginine/L-Lysine/L-Histidine is linked to the complex of LAX80_011050 [artQ] + LAX80_011055 [artR] (relation type not given).
* Maltose/Maltodextrin is linked to ugpC (relation type not given).
* Betaine/Choline/L-Proline is linked to the complex of LAX80_004705 [proV] + LAX80_004710 [proW] + LAX80_004715 [proX] (relation type not given).
* Betaine/Choline/L-Proline is linked to the complex of LAX80_006765 [opuA]/LAX80_006800 [opuA] + LAX80_006785 [opuBD]/LAX80_006795 [opuBD] + LAX80_006770 [opuC]/LAX80_006790 [opuC] (relation type not given).
* Galactose oligosaccharide/Cyclomaltodextrin/Maltodextrin is linked to the complex of ugpC + LAX80_010405 [ganQ] + LAX80_010410 [ganP] + LAX80_010415 [cycB] (relation type not given).
* Melibiose/Raffinose/Isomaltotriose is linked to ugpC (relation type not given).
* Mannitol/D-Sorbitol is linked to ugpC (relation type not given).
* D-Methionine is linked to the complex of LAX80_001400 [metN]/LAX80_011660 [metN] + LAX80_001395 [metI]/LAX80_011655 [metI] + LAX80_001405 [metQ]/LAX80_011650 [metQ] (relation type not given).
* Sucrose/Maltose/alpha,alpha-Trehalose is linked to ugpC (relation type not given).
* Oligopeptide is linked to the complex of LAX80_010760 [oppF] + LAX80_010765 [oppD] + LAX80_010770 [oppC] + LAX80_010775 [oppB] + LAX80_010780 [oppA] (relation type not given).
* Cellobiose is linked to ugpC (relation type not given).
* alpha-1,5-L-Arabinobiose/alpha-1,5-L-Arabinotriose/alpha-1,5-L-Arabinotetraose is linked to ugpC (relation type not given).
* Chitobiose is linked to ugpC (relation type not given).
* Manganese is linked to the complex of LAX80_009085 [mntA] + LAX80_009080 [mntB] + LAX80_009075 [mntC] (relation type not given).
* D-Glucose/D-Mannose is linked to ugpC (relation type not given).
* Adenosine/Inosine/Uridine is linked to the complex of LAX80_006600 [bmpA] + LAX80_006615 [nupC] + LAX80_006605 [nupA] + LAX80_006610 [nupB] (relation type not given).
* Zinc cation is linked to the complex of zurA/LAX80_000700 [znuC] + zurM/LAX80_000705 [znuB] + LAX80_000695 [znuA]/LAX80_008020 [znuA] (relation type not given).
* Cobalt ion is linked to the complex of LAX80_005605 [cbiQ] + LAX80_005595 [cbiM] + LAX80_005610 [cbiO] + LAX80_005600 [cbiN] (relation type not given).
* Nickel is linked to the complex of LAX80_005605 [cbiQ] + LAX80_005595 [cbiM] + LAX80_005610 [cbiO] (relation type not given).
* Biotin is linked to LAX80_002685 [bioY] (relation type not given).
* Biotin is linked to the complex of LAX80_012665 [ecfT]/LAX80_012840 [ecfT] + LAX80_012675 [ecfA1] + LAX80_002685 [bioY] + LAX80_012670 [ecfA2] (relation type not given).

[Genes]
* modA (LAX80_004805): molybdate ABC transporter substrate-binding protein [K02020]
* LAX80_004800: molybdenum ABC transporter permease [K02018]
* LAX80_004795: ATP-binding cassette domain-containing protein [K02017; EC 7.3.2.5]
* LAX80_003655: ABC transporter substrate-binding protein [K11069]
* LAX80_003650: ABC transporter permease [K11070]
* LAX80_003645: ABC transporter permease [K11071]
* LAX80_003640: ABC transporter ATP-binding protein [K11072; EC 7.6.2.11]
* LAX80_004715: glycine/betaine ABC transporter substrate-binding protein [K02002]
* LAX80_004710: proline/glycine betaine ABC transporter permease [K02001]
* LAX80_004705: glycine betaine/L-proline ABC transporter ATP-binding protein [K02000; EC 7.6.2.9]
* LAX80_006770: ABC transporter permease/substrate-binding protein [K05845]
* LAX80_006790: osmoprotectant ABC transporter substrate-binding protein [K05845]
* LAX80_006785: ABC transporter permease [K05846]
* LAX80_006795: ABC transporter permease [K05846]
* LAX80_006765: ABC transporter ATP-binding protein [K05847; EC 7.6.2.9]
* LAX80_006800: betaine/proline/choline family ABC transporter ATP-binding protein [K05847; EC 7.6.2.9]
* ugpC (LAX80_001355): sn-glycerol-3-phosphate ABC transporter ATP-binding protein UgpC [K10112; EC 7.5.2.-]
* LAX80_010415: extracellular solute-binding protein [K15770]
* LAX80_010410: ABC transporter permease subunit [K15771]
* LAX80_010405: sugar ABC transporter permease [K15772]
* LAX80_006600: BMP family protein [K07335]
* LAX80_006610: ABC transporter permease [K23535]
* LAX80_006615: ABC transporter permease [K23536]
* LAX80_006605: ABC transporter ATP-binding protein [K23537]
* LAX80_012085: phosphate ABC transporter substrate-binding protein PstS family protein [K02040]
* pstC (LAX80_012080): phosphate ABC transporter permease subunit PstC [K02037]
* pstA (LAX80_012075): phosphate ABC transporter permease PstA [K02038]
* pstB (LAX80_012065): phosphate ABC transporter ATP-binding protein PstB [K02036; EC 7.3.2.1]
* pstB (LAX80_012070): phosphate ABC transporter ATP-binding protein PstB [K02036; EC 7.3.2.1]
* LAX80_003825: amino acid ABC transporter substrate-binding protein/permease [K10036]
* LAX80_003830: amino acid ABC transporter ATP-binding protein [K10038; EC 7.4.2.1]
* LAX80_011230: transporter substrate-binding domain-containing protein [K16957]
* LAX80_011225: amino acid ABC transporter permease [K16958]
* LAX80_011220: amino acid ABC transporter permease [K16959]
* LAX80_011215: amino acid ABC transporter ATP-binding protein [K16960; EC 7.4.2.1]
* LAX80_011050: ABC transporter permease subunit [K17077]
* LAX80_011055: amino acid ABC transporter ATP-binding protein [K23060; EC 7.4.2.1]
* LAX80_001405: MetQ/NlpA family ABC transporter substrate-binding protein [K02073]
* LAX80_011650: MetQ/NlpA family ABC transporter substrate-binding protein [K02073]
* LAX80_001395: ABC transporter permease [K02072]
* LAX80_011655: ABC transporter permease [K02072]
* LAX80_001400: methionine ABC transporter ATP-binding protein [K02071]
* LAX80_011660: methionine ABC transporter ATP-binding protein [K02071]
* LAX80_010780: peptide ABC transporter substrate-binding protein [K15580]
* LAX80_010775: ABC transporter permease [K15581]
* LAX80_010770: ABC transporter permease [K15582]
* LAX80_010765: ABC transporter ATP-binding protein [K15583]
* LAX80_010760: ATP-binding cassette domain-containing protein [K10823]
* LAX80_009075: metal ABC transporter substrate-binding protein [K19975]
* LAX80_009080: metal ABC transporter permease [K19976]
* LAX80_009085: metal ABC transporter ATP-binding protein [K19973; EC 7.2.2.5]
* LAX80_000695: metal ABC transporter substrate-binding protein [K09815]
* LAX80_008020: metal ABC transporter substrate-binding protein [K09815]
* LAX80_000705: metal ABC transporter permease [K09816]
* zurM (LAX80_006890): zinc ABC transporter permease ZurM [K09816]
* LAX80_000700: metal ABC transporter ATP-binding protein [K09817; EC 7.2.2.20]
* zurA (LAX80_006895): zinc ABC transporter ATP-binding protein ZurA [K09817; EC 7.2.2.20]
* LAX80_005600: energy-coupling factor ABC transporter substrate-binding protein [K02009]
* LAX80_005595: energy-coupling factor ABC transporter permease [K02007]
* LAX80_005605: energy-coupling factor ABC transporter transmembrane protein [K02008]
* LAX80_005610: ATP-binding cassette domain-containing protein [K02006]
* LAX80_002685: biotin transporter BioY [K03523]
* LAX80_012665: energy-coupling factor transporter transmembrane protein EcfT [K16785]
* LAX80_012840: energy-coupling factor transporter transmembrane protein EcfT [K16785]
* LAX80_012675: energy-coupling factor ABC transporter ATP-binding protein [K16786; EC 7.-.-.-]
* LAX80_012670: energy-coupling factor ABC transporter ATP-binding protein [K16787; EC 7.-.-.-]
* LAX80_004570: ABC transporter permease [K11051]
* LAX80_004565: ABC transporter ATP-binding protein [K11050]
* LAX80_004950: ABC transporter permease [K09692]
* LAX80_004955: ABC transporter ATP-binding protein [K09693; EC 7.5.2.4]
* LAX80_011440: ABC transporter permease [K09813]
* LAX80_012515: ABC transporter permease [K09813]
* LAX80_011445: ABC transporter ATP-binding protein [K09814; EC 7.6.2.-]
* LAX80_012510: ABC transporter ATP-binding protein [K09814; EC 7.6.2.-]
* LAX80_008535: ABC transporter permease [K11632]
* LAX80_010365: ABC transporter permease [K11632]
* virB (LAX80_008540): ABC transporter ATP-binding protein VirB [K11631]
* LAX80_010360: ABC transporter ATP-binding protein [K11631]
* ftsX (LAX80_012120): permease-like cell division protein FtsX [K09811]
* ftsE (LAX80_012125): cell division ATP-binding protein FtsE [K09812]
* LAX80_010995: hypothetical protein [K16919]
* LAX80_013605: permease [K16919]
* LAX80_011000: ABC transporter ATP-binding protein [K16921]
* LAX80_013610: ABC transporter ATP-binding protein [K16921]
* LAX80_007920: ATP-binding cassette domain-containing protein [K18889]
* LAX80_007915: ABC transporter ATP-binding protein/permease [K18890]
* LAX80_013460: ABC transporter ATP-binding protein/permease [K18104; EC 7.6.2.2]
* LAX80_013490: ABC transporter ATP-binding protein/permease [K18891]
* LAX80_013495: ABC transporter ATP-binding protein/permease [K18892]
* LAX80_002730: ABC transporter ATP-binding protein/permease [K18887]
* LAX80_002735: ABC transporter ATP-binding protein/permease [K18888]
* cydC (LAX80_013290): thiol reductant ABC exporter subunit CydC [K16012]
* cydD (LAX80_013295): thiol reductant ABC exporter subunit CydD [K16013]
* abc-f (LAX80_004210): ABC-F type ribosomal protection protein [K18231]
